5-phospho-alpha-D-ribose 1-diphosphate biosynthesis in Acinetobacter beijerinckii CIP 110307

Class: Metabolic intermediate biosynthesis. Proteins placed by automatic annotation (unreviewed entries).

Sub-pathway: 5-phospho-alpha-D-ribose 1-diphosphate from D-ribose 5-phosphate (route I)
Step 1 of 1: ribose-phosphate diphosphokinase (EC 2.7.6.1). Genes: prs (F933_00166, N9FND2)
  D-ribose 5-phosphate + ATP = 5-phospho-alpha-D-ribose 1-diphosphate + AMP + H(+) [RHEA:15609]
